MapMan bin: Protein translocation > mitochondrion > inner mitochondrion membrane TIM translocation system > component Tim44
Species: Hordeum vulgare
Database: MapMan bin assignment (PLAZA 5.0)
Identifier: 23.2.3.3
Parent bin: Protein translocation > mitochondrion > inner mitochondrion membrane TIM translocation system

Genes assigned to this bin (1):
- Horvu_MOREX_2H01G195700
